Pathway: Quorum sensing - Anaplasma platys
KEGG pathway aplt02024
Organism: Anaplasma platys (Prokaryotes > Bacteria > Alphaproteobacteria > Anaplasma)
The steps and any description are KEGG's general ones. This genome's genes are matched to them by orthology.
Class: Cellular Processes > Cellular community - prokaryotes

Quorum sensing (QS) is a regulatory system that allows bacteria to share information about cell density and adjust gene expression accordingly. All QS bacteria produce and release chemical signal molecules called autoinducers (AIs) that increase in concentration as a function of cell density. The most commonly studied AIs belong to one of the following three categories: acylated homoserine lactones, also referred to as AI-1, used by Gram-negative bacteria; peptide signals, used by Gram-positive bacteria; and AI-2, used by both Gram-negative and Gram-positive bacteria. QS can be divided into at least 4 steps: production of AIs by the bacterial cell; release of AIs, either actively or passively, into the surrounding environment; recognition of AIs by specific receptors; and leading to changes in gene regulation once they exceed a threshold concentration. The processes controlled by QS include virulence, competence, conjugation, antibiotic production, motility, sporulation, and biofilm formation.

Genes:
- ribA (ANPL_00215): GTP cyclohydrolase-2 [K01497; EC 3.5.4.25]
- ribD (ANPL_00345): riboflavin biosynthesis protein RibD [K11752; EC 3.5.4.26, 1.1.1.193]
- yidC (ANPL_02080): membrane protein insertase YidC [K03217]
- ANPL_03720: preprotein translocase subunit SecE [K03073]
- secG (ANPL_00355): preprotein translocase subunit SecG [K03075]
- secY (ANPL_01290): protein translocase subunit SecY [K03076]
- yajC (ANPL_03920): sec translocon accessory complex subunit YajC [K03210]
- secA (ANPL_04030): protein translocase subunit SecA [K03070; EC 7.4.2.8]
- ftsY (ANPL_04020): signal recognition particle receptor FtsY [K03110]
- secB (ANPL_00610): protein-export protein SecB [K03071]
- ffh (ANPL_01500): signal recognition particle protein [K03106; EC 3.6.5.4]
